Urate degradation in Celeribacter indicus

Class: Purine metabolism. Proteins placed by automatic annotation (unreviewed entries).

Other members. Genes: P73_3911 (A0A0B5E6K2)
